One subsystem of KBase model GCF_000146065.2, a genome-scale metabolic model of Candidatus Cloacimonas acidaminivorans str. Evry: 3 reactions and 3 genes.
The model file names no subsystems; reactions are grouped by the subsystem or pathway that their identifiers have in BiGG, VMH, KEGG or MetaCyc, so a group may be only a fragment of its pathway.

reaction | equation | compartment | EC | gene rule | PMID
UDP-N-acetylmuramate:L-alanine ligase (ADP-forming) | ATP + L-Alanine + UDP-MurNAc → ADP + Phosphate + H+ + UDP-N-acetylmuramoyl-L-alanine | cytosol | 6.3.2.8 | CLOAM_RS03730 | -
UDP-N-acetylmuramoyl-L-alanine:D-glutamate ligase(ADP-forming) | ATP + D-Glutamate + UDP-N-acetylmuramoyl-L-alanine → ADP + Phosphate + H+ + UDP-N-acetylmuramoyl-L-alanyl-D-glutamate | cytosol | 6.3.2.9 | CLOAM_RS03745 | -
glutamate racemase | L-Glutamate ⇌ D-Glutamate | cytosol | 5.1.1.3 | CLOAM_RS04310 | -

Subsystem: D-Glutamine and D-glutamate metabolism